# Coenzyme metabolism > iron-sulfur cluster assembly machinery > mitochondrial ISC system > transfer phase > chaperone (HSCA)

Organism: Capsicum annuum
Source: MapMan bin assignment (PLAZA 5.0)

Genes assigned to this bin (2):
- CAN.G504.42
- CAN.G504.45

Identifier: 7.11.2.2.5
Parent bin: Coenzyme metabolism > iron-sulfur cluster assembly machinery > mitochondrial ISC system > transfer phase
